Organism: Anoxybacteroides voinovskiense. Proteins placed by automatic annotation (unreviewed entries).

Sub-pathway: CDP-diacylglycerol from sn-glycerol 3-phosphate
Step 3 of 3: phosphatidate cytidylyltransferase (EC 2.7.7.41). Genes: GGR02_000434 (A0A840DRK0)
  a 1,2-diacyl-sn-glycero-3-phosphate + CTP + H(+) = a CDP-1,2-diacyl-sn-glycerol + diphosphate [RHEA:16229]

Pathway: CDP-diacylglycerol biosynthesis (phospholipid metabolism) in Anoxybacteroides voinovskiense.
